Organism: Dethiosulfatibacter aminovorans DSM 17477. Proteins placed by automatic annotation (unreviewed entries).

Other members. Genes: efp (SAMN02745751_00821, A0A1M6D8T0)

Pathway: polypeptide chain elongation (protein biosynthesis) in Dethiosulfatibacter aminovorans DSM 17477.
